Pathway: Fatty acid biosynthesis - Bradyrhizobium yuanmingense CB1024
KEGG pathway byu00061
Organism: Bradyrhizobium yuanmingense CB1024 (Prokaryotes > Bacteria > Alphaproteobacteria > Hyphomicrobiales)
Derived from the reference map by orthology, which does not show that the pathway is active here.
Only part of this genome's gene assignments is listed here.
Class: Metabolism > Lipid metabolism

Fatty acid biosynthesis, elongation (module M00083, complete in this genome)
1. Acetyl-[acyl-carrier protein] + Malonyl-[acyl-carrier protein] => Acetoacetyl-[acp]. Acetyl-[acyl-carrier protein] + Malonyl-[acyl-carrier protein] <=> Acetoacetyl-[acp] + CO2 + Acyl-carrier protein (R04355, EC 2.3.1.41). Catalysed by 3-oxoacyl-[acyl-carrier-protein] synthase I: fabB (N2605_35380).
2. Acetoacetyl-[acp] <=> (3R)-3-Hydroxybutanoyl-[acyl-carrier protein]. (3R)-3-Hydroxybutanoyl-[acyl-carrier protein] + NADP+ <=> Acetoacetyl-[acp] + NADPH + H+ (R04533, EC 1.1.1.100). Catalysed by 3-oxoacyl-[acyl-carrier protein] reductase: N2605_31320.
3. (3R)-3-Hydroxybutanoyl-[acyl-carrier protein] <=> But-2-enoyl-[acyl-carrier protein]. (3R)-3-Hydroxybutanoyl-[acyl-carrier protein] <=> But-2-enoyl-[acyl-carrier protein] + H2O (R04428, EC 4.2.1.59). Catalysed by 3-hydroxyacyl-[acyl-carrier protein] dehydratase / trans-2-decenoyl-[acyl-carrier protein] isomerase: fabA (N2605_35375).
4. But-2-enoyl-[acyl-carrier protein] <=> Butyryl-[acp]. Butyryl-[acp] + NAD+ <=> But-2-enoyl-[acyl-carrier protein] + NADH + H+ (R04429, EC 1.3.1.9). Catalysed by enoyl-[acyl-carrier protein] reductase I: fabI (N2605_08875), fabI (N2605_16760), fabI (N2605_35385). Alternatively: Butyryl-[acp] + NADP+ <=> But-2-enoyl-[acyl-carrier protein] + NADPH + H+ (R04430, EC 1.3.1.10). Catalysed by enoyl-[acyl-carrier protein] reductase I: fabI.
5. Butyryl-[acp] + Malonyl-[acyl-carrier protein] => 3-Oxohexanoyl-[acp]. Butyryl-[acp] + Malonyl-[acyl-carrier protein] <=> 3-Oxohexanoyl-[acp] + CO2 + Acyl-carrier protein (R04952, EC 2.3.1.41). Catalysed by 3-oxoacyl-[acyl-carrier-protein] synthase I: fabB.
6. 3-Oxohexanoyl-[acp] <=> (3R)-3-Hydroxyhexanoyl-[acyl-carrier protein]. (3R)-3-Hydroxyhexanoyl-[acyl-carrier protein] + NADP+ <=> 3-Oxohexanoyl-[acp] + NADPH + H+ (R04953, EC 1.1.1.100). Catalysed by 3-oxoacyl-[acyl-carrier protein] reductase: N2605_31320.
7. (3R)-3-Hydroxyhexanoyl-[acyl-carrier protein] <=> trans-Hex-2-enoyl-[acp]. (3R)-3-Hydroxyhexanoyl-[acyl-carrier protein] <=> trans-Hex-2-enoyl-[acp] + H2O (R04954, EC 4.2.1.59). Catalysed by 3-hydroxyacyl-[acyl-carrier protein] dehydratase / trans-2-decenoyl-[acyl-carrier protein] isomerase: fabA.
8. trans-Hex-2-enoyl-[acp] <=> Hexanoyl-[acp]. Hexanoyl-[acp] + NAD+ <=> trans-Hex-2-enoyl-[acp] + NADH + H+ (R04955, EC 1.3.1.9). Catalysed by enoyl-[acyl-carrier protein] reductase I: fabI. Alternatively: Hexanoyl-[acp] + NADP+ <=> trans-Hex-2-enoyl-[acp] + NADPH + H+ (R04956, EC 1.3.1.10). Catalysed by enoyl-[acyl-carrier protein] reductase I: fabI.
9. Hexanoyl-[acp] + Malonyl-[acyl-carrier protein] => 3-Oxooctanoyl-[acp]. Hexanoyl-[acp] + Malonyl-[acyl-carrier protein] <=> 3-Oxooctanoyl-[acp] + CO2 + Acyl-carrier protein (R04957, EC 2.3.1.41). Catalysed by 3-oxoacyl-[acyl-carrier-protein] synthase I: fabB.
10. 3-Oxooctanoyl-[acp] <=> (3R)-3-Hydroxyoctanoyl-[acyl-carrier protein]. (3R)-3-Hydroxyoctanoyl-[acyl-carrier protein] + NADP+ <=> 3-Oxooctanoyl-[acp] + NADPH + H+ (R04536, EC 1.1.1.100). Catalysed by 3-oxoacyl-[acyl-carrier protein] reductase: N2605_31320.
11. (3R)-3-Hydroxyoctanoyl-[acyl-carrier protein] <=> trans-Oct-2-enoyl-[acp]. (3R)-3-Hydroxyoctanoyl-[acyl-carrier protein] <=> trans-Oct-2-enoyl-[acp] + H2O (R04537, EC 4.2.1.59). Catalysed by 3-hydroxyacyl-[acyl-carrier protein] dehydratase / trans-2-decenoyl-[acyl-carrier protein] isomerase: fabA.
12. trans-Oct-2-enoyl-[acp] <=> Octanoyl-[acp]. Octanoyl-[acp] + NAD+ <=> trans-Oct-2-enoyl-[acp] + NADH + H+ (R04958, EC 1.3.1.9). Catalysed by enoyl-[acyl-carrier protein] reductase I: fabI. Alternatively: Octanoyl-[acp] + NADP+ <=> trans-Oct-2-enoyl-[acp] + NADPH + H+ (R04959, EC 1.3.1.10). Catalysed by enoyl-[acyl-carrier protein] reductase I: fabI.
13. Octanoyl-[acp] + Malonyl-[acyl-carrier protein] => 3-Oxodecanoyl-[acp]. Octanoyl-[acp] + Malonyl-[acyl-carrier protein] <=> 3-Oxodecanoyl-[acp] + CO2 + Acyl-carrier protein (R04960, EC 2.3.1.41). Catalysed by 3-oxoacyl-[acyl-carrier-protein] synthase I: fabB.
14. 3-Oxodecanoyl-[acp] <=> (3R)-3-Hydroxydecanoyl-[acyl-carrier protein]. (3R)-3-Hydroxydecanoyl-[acyl-carrier protein] + NADP+ <=> 3-Oxodecanoyl-[acp] + NADPH (R04534, EC 1.1.1.100). Catalysed by 3-oxoacyl-[acyl-carrier protein] reductase: N2605_31320.
15. (3R)-3-Hydroxydecanoyl-[acyl-carrier protein] <=> trans-Dec-2-enoyl-[acp]. (3R)-3-Hydroxydecanoyl-[acyl-carrier protein] <=> trans-Dec-2-enoyl-[acp] + H2O (R04535, EC 4.2.1.59). Catalysed by 3-hydroxyacyl-[acyl-carrier protein] dehydratase / trans-2-decenoyl-[acyl-carrier protein] isomerase: fabA.
16. trans-Dec-2-enoyl-[acp] <=> Decanoyl-[acp]. Decanoyl-[acp] + NAD+ <=> trans-Dec-2-enoyl-[acp] + NADH + H+ (R04961, EC 1.3.1.9). Catalysed by enoyl-[acyl-carrier protein] reductase I: fabI. Alternatively: Decanoyl-[acp] + NADP+ <=> trans-Dec-2-enoyl-[acp] + NADPH + H+ (R04962, EC 1.3.1.10). Catalysed by enoyl-[acyl-carrier protein] reductase I: fabI.
17. Decanoyl-[acp] + Malonyl-[acyl-carrier protein] => 3-Oxododecanoyl-[acp]. Decanoyl-[acp] + Malonyl-[acyl-carrier protein] <=> 3-Oxododecanoyl-[acp] + CO2 + Acyl-carrier protein (R04963, EC 2.3.1.41). Catalysed by 3-oxoacyl-[acyl-carrier-protein] synthase I: fabB.
18. 3-Oxododecanoyl-[acp] <=> (3R)-3-Hydroxydodecanoyl-[acyl-carrier protein]. (3R)-3-Hydroxydodecanoyl-[acyl-carrier protein] + NADP+ <=> 3-Oxododecanoyl-[acp] + NADPH + H+ (R04964, EC 1.1.1.100). Catalysed by 3-oxoacyl-[acyl-carrier protein] reductase: N2605_31320.
19. (3R)-3-Hydroxydodecanoyl-[acyl-carrier protein] <=> trans-Dodec-2-enoyl-[acp]. (3R)-3-Hydroxydodecanoyl-[acyl-carrier protein] <=> trans-Dodec-2-enoyl-[acp] + H2O (R04965, EC 4.2.1.59). Catalysed by 3-hydroxyacyl-[acyl-carrier protein] dehydratase / trans-2-decenoyl-[acyl-carrier protein] isomerase: fabA.
20. trans-Dodec-2-enoyl-[acp] <=> Dodecanoyl-[acyl-carrier protein]. Dodecanoyl-[acyl-carrier protein] + NAD+ <=> trans-Dodec-2-enoyl-[acp] + NADH + H+ (R04724, EC 1.3.1.9). Catalysed by enoyl-[acyl-carrier protein] reductase I: fabI. Alternatively: Dodecanoyl-[acyl-carrier protein] + NADP+ <=> trans-Dodec-2-enoyl-[acp] + NADPH + H+ (R04725, EC 1.3.1.10). Catalysed by enoyl-[acyl-carrier protein] reductase I: fabI.
21. Dodecanoyl-[acyl-carrier protein] + Malonyl-[acyl-carrier protein] => 3-Oxotetradecanoyl-[acp]. Dodecanoyl-[acyl-carrier protein] + Malonyl-[acyl-carrier protein] <=> 3-Oxotetradecanoyl-[acp] + CO2 + Acyl-carrier protein (R04726, EC 2.3.1.41). Catalysed by 3-oxoacyl-[acyl-carrier-protein] synthase I: fabB.
22. 3-Oxotetradecanoyl-[acp] <=> (3R)-3-Hydroxytetradecanoyl-[acyl-carrier protein]. (3R)-3-Hydroxytetradecanoyl-[acyl-carrier protein] + NADP+ <=> 3-Oxotetradecanoyl-[acp] + NADPH + H+ (R04566, EC 1.1.1.100). Catalysed by 3-oxoacyl-[acyl-carrier protein] reductase: N2605_31320.
23. (3R)-3-Hydroxytetradecanoyl-[acyl-carrier protein] <=> trans-Tetradec-2-enoyl-[acp]. (3R)-3-Hydroxytetradecanoyl-[acyl-carrier protein] <=> trans-Tetradec-2-enoyl-[acp] + H2O (R04568, EC 4.2.1.59). Catalysed by 3-hydroxyacyl-[acyl-carrier protein] dehydratase / trans-2-decenoyl-[acyl-carrier protein] isomerase: fabA.
24. trans-Tetradec-2-enoyl-[acp] <=> Tetradecanoyl-[acp]. Tetradecanoyl-[acp] + NAD+ <=> trans-Tetradec-2-enoyl-[acp] + NADH + H+ (R04966, EC 1.3.1.9). Catalysed by enoyl-[acyl-carrier protein] reductase I: fabI. Alternatively: Tetradecanoyl-[acp] + NADP+ <=> trans-Tetradec-2-enoyl-[acp] + NADPH + H+ (R04967, EC 1.3.1.10). Catalysed by enoyl-[acyl-carrier protein] reductase I: fabI.
25. Tetradecanoyl-[acp] + Malonyl-[acyl-carrier protein] => 3-Oxohexadecanoyl-[acp]. Tetradecanoyl-[acp] + Malonyl-[acyl-carrier protein] <=> 3-Oxohexadecanoyl-[acp] + CO2 + Acyl-carrier protein (R04968, EC 2.3.1.41). Catalysed by 3-oxoacyl-[acyl-carrier-protein] synthase I: fabB.
26. 3-Oxohexadecanoyl-[acp] <=> (3R)-3-Hydroxypalmitoyl-[acyl-carrier protein]. (3R)-3-Hydroxypalmitoyl-[acyl-carrier protein] + NADP+ <=> 3-Oxohexadecanoyl-[acp] + NADPH + H+ (R04543, EC 1.1.1.100). Catalysed by 3-oxoacyl-[acyl-carrier protein] reductase: N2605_31320.
27. (3R)-3-Hydroxypalmitoyl-[acyl-carrier protein] <=> trans-Hexadec-2-enoyl-[acp]. (3R)-3-Hydroxypalmitoyl-[acyl-carrier protein] <=> trans-Hexadec-2-enoyl-[acp] + H2O (R04544, EC 4.2.1.59). Catalysed by 3-hydroxyacyl-[acyl-carrier protein] dehydratase / trans-2-decenoyl-[acyl-carrier protein] isomerase: fabA.
28. trans-Hexadec-2-enoyl-[acp] <=> Hexadecanoyl-[acp]. Hexadecanoyl-[acp] + NAD+ <=> trans-Hexadec-2-enoyl-[acp] + NADH + H+ (R04969, EC 1.3.1.9). Catalysed by enoyl-[acyl-carrier protein] reductase I: fabI. Alternatively: Hexadecanoyl-[acp] + NADP+ <=> trans-Hexadec-2-enoyl-[acp] + NADPH + H+ (R04970, EC 1.3.1.10). Catalysed by enoyl-[acyl-carrier protein] reductase I: fabI.

Further reactions
* Acetyl-CoA <=> Malonyl-CoA. ATP + Acetyl-CoA + HCO3- <=> ADP + Orthophosphate + Malonyl-CoA (R00742, EC 6.4.1.2). Catalysed by acetyl-CoA carboxylase, biotin carboxylase subunit: accC (N2605_15575); acetyl-CoA carboxylase carboxyl transferase subunit beta: accD (N2605_35255).
* Acyl-[acyl-carrier protein] + Malonyl-[acyl-carrier protein] => 3-Oxoacyl-[acyl-carrier protein]. Acyl-[acyl-carrier protein] + Malonyl-[acyl-carrier protein] <=> 3-Oxoacyl-[acyl-carrier protein] + CO2 + Acyl-carrier protein (R02768, EC 2.3.1.41). Catalysed by 3-oxoacyl-[acyl-carrier-protein] synthase I: fabB.
* 3-Oxoacyl-[acyl-carrier protein] <=> (3R)-3-Hydroxyacyl-[acyl-carrier protein]. (3R)-3-Hydroxyacyl-[acyl-carrier protein] + NADP+ <=> 3-Oxoacyl-[acyl-carrier protein] + NADPH + H+ (R02767, EC 1.1.1.100). Catalysed by 3-oxoacyl-[acyl-carrier protein] reductase: N2605_31320.
* (3R)-3-Hydroxyacyl-[acyl-carrier protein] <=> trans-2,3-Dehydroacyl-[acyl-carrier protein]. (3R)-3-Hydroxyacyl-[acyl-carrier protein] <=> trans-2,3-Dehydroacyl-[acyl-carrier protein] + H2O (R10208, EC 4.2.1.59). Catalysed by 3-hydroxyacyl-[acyl-carrier protein] dehydratase / trans-2-decenoyl-[acyl-carrier protein] isomerase: fabA.
* trans-2,3-Dehydroacyl-[acyl-carrier protein] <=> Acyl-[acyl-carrier protein]. Acyl-[acyl-carrier protein] + NAD+ <=> trans-2,3-Dehydroacyl-[acyl-carrier protein] + NADH + H+ (R01403, EC 1.3.1.9). Catalysed by enoyl-[acyl-carrier protein] reductase I: fabI.
* trans-2,3-Dehydroacyl-[acyl-carrier protein] <=> Acyl-[acyl-carrier protein]. Acyl-[acyl-carrier protein] + NADP+ <=> trans-2,3-Dehydroacyl-[acyl-carrier protein] + NADPH + H+ (R01404, EC 1.3.1.10). Catalysed by enoyl-[acyl-carrier protein] reductase I: fabI.
* Hexadecanoyl-[acp] + Malonyl-[acyl-carrier protein] => 3-Oxostearoyl-[acp]. Hexadecanoyl-[acp] + Malonyl-[acyl-carrier protein] <=> 3-Oxostearoyl-[acp] + Acyl-carrier protein + CO2 (R07762, EC 2.3.1.41). Catalysed by 3-oxoacyl-[acyl-carrier-protein] synthase I: fabB.
* 3-Oxostearoyl-[acp] <=> (3R)-3-Hydroxyoctadecanoyl-[acyl-carrier protein]. 3-Oxostearoyl-[acp] + NADPH + H+ <=> (3R)-3-Hydroxyoctadecanoyl-[acyl-carrier protein] + NADP+ (R07763, EC 1.1.1.100). Catalysed by 3-oxoacyl-[acyl-carrier protein] reductase: N2605_31320.
* (2E)-Octadecenoyl-[acp] <=> Octadecanoyl-[acyl-carrier protein]. (2E)-Octadecenoyl-[acp] + NADH + H+ <=> Octadecanoyl-[acyl-carrier protein] + NAD+ (R07765, EC 1.3.1.9). Catalysed by enoyl-[acyl-carrier protein] reductase I: fabI.
* trans-Dec-2-enoyl-[acp] <=> cis-Dec-3-enoyl-[acp] (R07639, EC 5.3.3.14). Catalysed by 3-hydroxyacyl-[acyl-carrier protein] dehydratase / trans-2-decenoyl-[acyl-carrier protein] isomerase: fabA.

Modules complete in this genome
* Fatty acid biosynthesis, elongation (M00083)
